# Peptidoglycan biosynthesis - Rhodococcus koreensis
KEGG pathway rko00550
Organism: Rhodococcus koreensis (Prokaryotes > Bacteria > Actinomycetota > Rhodococcus)
Genes are placed on KEGG's reference pathway by orthology. The organism may not use every step.
Class: Metabolism > Glycan biosynthesis and metabolism

[Reactions]
  UDP-N-acetyl-alpha-D-glucosamine => UDP-N-acetyl-3-(1-carboxyvinyl)-D-glucosamine. Phosphoenolpyruvate + UDP-N-acetyl-alpha-D-glucosamine <=> UDP-N-acetyl-3-(1-carboxyvinyl)-D-glucosamine + Orthophosphate (R00660, EC 2.5.1.7). Catalysed by UDP-N-acetylglucosamine 1-carboxyvinyltransferase: murA (JWS14_07565).
  UDP-N-acetyl-3-(1-carboxyvinyl)-D-glucosamine => UDP-N-acetylmuramate. UDP-N-acetylmuramate + NAD+ <=> UDP-N-acetyl-3-(1-carboxyvinyl)-D-glucosamine + NADH + H+ (R03191, EC 1.3.1.98). Catalysed by UDP-N-acetylmuramate dehydrogenase: JWS14_10660.
  UDP-N-acetylmuramate => UDP-N-acetylmuramoyl-L-alanine. ATP + UDP-N-acetylmuramate + L-Alanine <=> ADP + Orthophosphate + UDP-N-acetylmuramoyl-L-alanine (R03193, EC 6.3.2.8). Catalysed by UDP-N-acetylmuramate--alanine ligase: JWS14_05650.
  UDP-N-acetylmuramoyl-L-alanine => UDP-N-acetylmuramoyl-L-alanyl-D-glutamate. ATP + UDP-N-acetylmuramoyl-L-alanine + D-Glutamate <=> ADP + Orthophosphate + UDP-N-acetylmuramoyl-L-alanyl-D-glutamate (R02783, EC 6.3.2.9). Catalysed by UDP-N-acetylmuramoylalanine--D-glutamate ligase: JWS14_05665.
  UDP-N-acetylmuramoyl-L-alanyl-gamma-D-glutamyl-L-lysine + D-Alanyl-D-alanine => UDPMurNAc(oyl-L-Ala-D-gamma-Glu-L-Lys-D-Ala-D-Ala). ATP + UDP-N-acetylmuramoyl-L-alanyl-gamma-D-glutamyl-L-lysine + D-Alanyl-D-alanine <=> ADP + Orthophosphate + UDPMurNAc(oyl-L-Ala-D-gamma-Glu-L-Lys-D-Ala-D-Ala) (R04573, EC 6.3.2.10). Catalysed by UDP-N-acetylmuramoyl-tripeptide--D-alanyl-D-alanine ligase: JWS14_05675.
  UDPMurNAc(oyl-L-Ala-D-gamma-Glu-L-Lys-D-Ala-D-Ala) + di-trans,poly-cis-Undecaprenyl phosphate => MurAc(oyl-L-Ala-D-gamma-Glu-L-Lys-D-Ala-D-Ala)-diphospho-undecaprenol. UDPMurNAc(oyl-L-Ala-D-gamma-Glu-L-Lys-D-Ala-D-Ala) + di-trans,poly-cis-Undecaprenyl phosphate <=> UMP + MurAc(oyl-L-Ala-D-gamma-Glu-L-Lys-D-Ala-D-Ala)-diphospho-undecaprenol (R05629, EC 2.7.8.13). Catalysed by phospho-N-acetylmuramoyl-pentapeptide-transferase: JWS14_05670.
  MurAc(oyl-L-Ala-D-gamma-Glu-L-Lys-D-Ala-D-Ala)-diphospho-undecaprenol => Undecaprenyl-diphospho-N-acetylmuramoyl-(N-acetylglucosamine)-L-alanyl-gamma-D-glutamyl-L-lysyl-D-alanyl-D-alanine. MurAc(oyl-L-Ala-D-gamma-Glu-L-Lys-D-Ala-D-Ala)-diphospho-undecaprenol + UDP-N-acetyl-alpha-D-glucosamine <=> Undecaprenyl-diphospho-N-acetylmuramoyl-(N-acetylglucosamine)-L-alanyl-gamma-D-glutamyl-L-lysyl-D-alanyl-D-alanine + UDP (R05662, EC 2.4.1.227). Catalysed by UDP-N-acetylglucosamine--N-acetylmuramyl-(pentapeptide) pyrophosphoryl-undecaprenol N-acetylglucosamine transferase: murG (JWS14_05655).
  Undecaprenyl-diphospho-N-acetylmuramoyl-(N-acetylglucosamine)-L-alanyl-gamma-D-glutamyl-L-lysyl-D-alanyl-D-alanine => Undecaprenyl-diphospho-N-acetylmuramoyl-(N-acetylglucosamine)-L-alanyl-D-isoglutaminyl-L-lysyl-D-alanyl-D-alanine. ATP + Undecaprenyl-diphospho-N-acetylmuramoyl-(N-acetylglucosamine)-L-alanyl-gamma-D-glutamyl-L-lysyl-D-alanyl-D-alanine + Ammonia <=> ADP + Orthophosphate + Undecaprenyl-diphospho-N-acetylmuramoyl-(N-acetylglucosamine)-L-alanyl-D-isoglutaminyl-L-lysyl-D-alanyl-D-alanine (R05030, EC 6.3.5.13). Catalysed by lipid II isoglutaminyl synthase (glutamine-hydrolysing): JWS14_22970; lipid II isoglutaminyl synthase (glutamine-hydrolysing): JWS14_22975.
  UDP-N-acetylmuramoyl-L-alanyl-D-glutamate => UDP-N-acetylmuramoyl-L-alanyl-gamma-D-glutamyl-meso-2,6-diaminopimelate. ATP + UDP-N-acetylmuramoyl-L-alanyl-D-glutamate + meso-2,6-Diaminoheptanedioate <=> ADP + Orthophosphate + UDP-N-acetylmuramoyl-L-alanyl-gamma-D-glutamyl-meso-2,6-diaminopimelate (R02788, EC 6.3.2.13). Catalysed by UDP-N-acetylmuramoyl-L-alanyl-D-glutamate--2,6-diaminopimelate ligase: JWS14_05680.
  UDP-N-acetylmuramoyl-L-alanyl-gamma-D-glutamyl-meso-2,6-diaminopimelate + D-Alanyl-D-alanine => UDP-N-acetylmuramoyl-L-alanyl-D-glutamyl-6-carboxy-L-lysyl-D-alanyl-D-alanine. ATP + UDP-N-acetylmuramoyl-L-alanyl-gamma-D-glutamyl-meso-2,6-diaminopimelate + D-Alanyl-D-alanine <=> ADP + Orthophosphate + UDP-N-acetylmuramoyl-L-alanyl-D-glutamyl-6-carboxy-L-lysyl-D-alanyl-D-alanine (R04617, EC 6.3.2.10). Catalysed by UDP-N-acetylmuramoyl-tripeptide--D-alanyl-D-alanine ligase: JWS14_05675.
  UDP-N-acetylmuramoyl-L-alanyl-D-glutamyl-6-carboxy-L-lysyl-D-alanyl-D-alanine + di-trans,poly-cis-Undecaprenyl phosphate => Undecaprenyl-diphospho-N-acetylmuramoyl-L-alanyl-D-glutamyl-meso-2,6-diaminopimeloyl-D-alanyl-D-alanine. UDP-N-acetylmuramoyl-L-alanyl-D-glutamyl-6-carboxy-L-lysyl-D-alanyl-D-alanine + di-trans,poly-cis-Undecaprenyl phosphate <=> UMP + Undecaprenyl-diphospho-N-acetylmuramoyl-L-alanyl-D-glutamyl-meso-2,6-diaminopimeloyl-D-alanyl-D-alanine (R05630, EC 2.7.8.13). Catalysed by phospho-N-acetylmuramoyl-pentapeptide-transferase: JWS14_05670.
  Undecaprenyl-diphospho-N-acetylmuramoyl-L-alanyl-D-glutamyl-meso-2,6-diaminopimeloyl-D-alanyl-D-alanine => Undecaprenyl-diphospho-N-acetylmuramoyl-(N-acetylglucosamine)-L-alanyl-D-glutamyl-meso-2,6-diaminopimeloyl-D-alanyl-D-alanine. Undecaprenyl-diphospho-N-acetylmuramoyl-L-alanyl-D-glutamyl-meso-2,6-diaminopimeloyl-D-alanyl-D-alanine + UDP-N-acetyl-alpha-D-glucosamine <=> Undecaprenyl-diphospho-N-acetylmuramoyl-(N-acetylglucosamine)-L-alanyl-D-glutamyl-meso-2,6-diaminopimeloyl-D-alanyl-D-alanine + UDP (R05032, EC 2.4.1.227). Catalysed by UDP-N-acetylglucosamine--N-acetylmuramyl-(pentapeptide) pyrophosphoryl-undecaprenol N-acetylglucosamine transferase: murG.
  UDP-N-acetyl-3-(1-carboxyvinyl)-D-glucosamine => UDP-N-acetylmuramate. UDP-N-acetylmuramate + NADP+ <=> UDP-N-acetyl-3-(1-carboxyvinyl)-D-glucosamine + NADPH + H+ (R03192, EC 1.3.1.98). Catalysed by UDP-N-acetylmuramate dehydrogenase: JWS14_10660.
  D-Alanine <=> D-Alanyl-D-alanine. ATP + 2 D-Alanine <=> ADP + Orthophosphate + D-Alanyl-D-alanine (R01150, EC 6.3.2.4). Catalysed by D-alanine-D-alanine ligase: JWS14_35280.
  trans,trans-Farnesyl diphosphate => di-trans,poly-cis-Undecaprenyl diphosphate. trans,trans-Farnesyl diphosphate + 8 Isopentenyl diphosphate <=> di-trans,poly-cis-Undecaprenyl diphosphate + 8 Diphosphate (R06447, EC 2.5.1.31). Catalysed by undecaprenyl diphosphate synthase: JWS14_06345.
  di-trans,poly-cis-Undecaprenyl diphosphate => di-trans,poly-cis-Undecaprenyl phosphate. di-trans,poly-cis-Undecaprenyl diphosphate + H2O <=> di-trans,poly-cis-Undecaprenyl phosphate + Orthophosphate (R05627, EC 3.6.1.27). Catalysed by undecaprenyl-diphosphatase: JWS14_04610, JWS14_39335.

[Other genes on the map]
  ftsW (JWS14_05660): putative lipid II flippase FtsW [K03588; EC 2.4.99.28]
  JWS14_19965: FtsW/RodA/SpoVE family cell cycle protein [K03588; EC 2.4.99.28]
  JWS14_05685: penicillin-binding protein 2 [K03587; EC 3.4.16.4]
  JWS14_19960: penicillin-binding protein 2 [K05364]
  JWS14_33965: D-alanyl-D-alanine carboxypeptidase [K07258; EC 3.4.16.4]
  dacB (JWS14_23800): D-alanyl-D-alanine carboxypeptidase/D-alanyl-D-alanine-endopeptidase [K07259; EC 3.4.16.4, 3.4.21.-]
